Hedgehog signaling pathway - fly - Anopheles merus
KEGG pathway amer04341
Organism: Anopheles merus (Eukaryotes > Animals > Insects > Diptera)
The steps and any description are KEGG's general ones. This genome's genes are matched to them by orthology.
Only part of this genome's gene assignments is listed here.
Class: Environmental Information Processing > Signal transduction

Interactions and regulation (reference wiring, genes placed by orthology):
- ptc inhibits smo.
- hh binds 121588342 [BOI].
- hh activates ptc by binding.
- 121588342 [BOI] binds ptc.
- Su(fu) binds 121588288 [CI].
- 121588205 [PKA]/121596820 [PKA] activates 121588288 [CI] by phosphorylation.
- gish group (gish, 121595282 [CSNK1E], 121598894 [CSNK1E], 121602808 [CSNK1E], 121603039 [CSNK1E]) activates 121588288 [CI] by phosphorylation.
- 121590728 [GSK3B] activates 121588288 [CI] by phosphorylation.
- Smurf activates ptc.
- fu inhibits Su(fu).
- fu activates 121588288 [CI] by phosphorylation.
- Su(fu) inhibits 121588288 [CI].
- Gprk2 activates smo by phosphorylation.
- 121588205 [PKA]/121596820 [PKA] activates smo by phosphorylation.
- gish group activates smo by phosphorylation.
- The complex of slmb + Cul1 + 121596001 [SKP1] + 121594544 [RBX1] ubiquitinates 121588288 [CI].
- 121588288 [CI] represses expression of 121589628 [SPOP], ptc and 121597222 [EN].
- The complex of Cul3 + 121589628 [SPOP] ubiquitinates 121588288 [CI].
- 121588288 [CI] induces expression of 121589628 [SPOP], ptc and 121597222 [EN].

Genes:
- 121590728: protein kinase shaggy-like [K03083; EC 2.7.11.26]
- 121596001: S-phase kinase-associated protein 1-like [K03094]
- Cul1 (121596303): cullin 1 [K03347]
- slmb (121588501): beta-TrCP [K03362]
- 121594544: RING-box protein 1A [K03868; EC 2.3.2.32]
- Cul3 (121595223): cullin 3 [K03869]
- 121588205: cAMP-dependent protein kinase catalytic subunit 1 [K04345; EC 2.7.11.11]
- 121596820: cAMP-dependent protein kinase catalytic subunit alpha-like [K04345; EC 2.7.11.11]
- Smurf (121598377): E3 ubiquitin ligase SMURF1/2 [K04678; EC 2.3.2.26]
- hh (121589645): hedgehog [K06224]
- ptc (121599042): patched 1 [K06225]
- smo (121597549): smoothened [K06226]
- fu (121597140): fused [K06228; EC 2.7.11.1]
- Su(fu) (121588874): suppressor of fused [K06229]
- Gprk2 (121601543): G protein-coupled receptor kinase [K08291; EC 2.7.11.16]
- gish (121589301): casein kinase 1, gamma [K08958; EC 2.7.11.1]
- 121595282: casein kinase I-like [K08960; EC 2.7.11.1]
- 121598894: casein kinase I-like [K08960; EC 2.7.11.1]
- 121602808: casein kinase I-like [K08960; EC 2.7.11.1]
- 121603039: casein kinase I-like [K08960; EC 2.7.11.1]
- 121597222: segmentation polarity homeobox protein engrailed [K09319]
- 121589628: speckle-type POZ protein [K10523]
- 121588288: transcriptional activator cubitus interruptus-like isoform X1 [K16799]
- 121588342: brother of ihog [K20245]
- rasp (121589678): protein-cysteine N-palmitoyltransferase HHAT [K24678; EC 2.3.1.-]
- disp (121603500): protein dispatched 1 [K24680]
